# RNA > regulation of transcription > DNA methyltransferases

Organism: Eucalyptus grandis
Source: MapMan bin assignment (MapMan 3, Phytozome 201)

Genes assigned to this bin (8):
LOC104415276, LOC104442374, EUGRSUZ_I00087, EUGRSUZ_J02201, LOC104422620, XM_030637497.1, LOC104437064, LOC104432975

Identifier: 27.3.46
Parent bin: RNA > regulation of transcription
